Organism: Beta vulgaris subsp. vulgaris
Source: MapMan bin assignment (MapMan store resource 534)

Genes assigned to this bin (2):
- bv9_213470_dxnp
- bv6_137250_jtzf

MapMan bin: Cellular respiration > oxidative phosphorylation > cytochrome c oxidase complex > core components > component COX6a
Identifier: 2.4.5.1.6
Parent bin: Cellular respiration > oxidative phosphorylation > cytochrome c oxidase complex > core components
